Organism: Trypanosoma rangeli SC58. Proteins placed by automatic annotation (unreviewed entries).

Other members. Genes: TRSC58_03468 (A0A061J086)

Pathway: GDP-L-fucose biosynthesis via de novo pathway (nucleotide-sugar biosynthesis) in Trypanosoma rangeli SC58.
